A pathway in Gallus gallus.

Interactions (the order is not curated; it follows the arrows of the diagram):
1. Cu²⁺ leads to Cu⁺ (catalysed by Reductase)
2. Cu²⁺ -- Cu²⁺ [enterocyte] (catalysed by SLC11A2)
3. Cu⁺ -- Cu⁺ [enterocyte] (catalysed by SLC31A1 [enterocyte])
4. Cu⁺ [enterocyte] -- Cu⁺ [vesicle] (catalysed by ATP7A [enterocyte]; linked disease: X-linked distal spinal muscular atrophy, Occipital horn syndrome, Menkes disease)
5. Cu⁺ [vesicle] -- Cu⁺
6. Cu²⁺ -- Cu²⁺ [hepatocyte] (catalysed by SLC11A2 [hepatocyte])
7. Cu⁺ -- Cu⁺ [hepatocyte] (catalysed by SLC31A1 [hepatocyte])
8. Cu⁺ [hepatocyte] -- Cu⁺ [vesicle] (catalysed by ATP7B [hepatocyte]; linked disease: Wilson disease, MEDNIK syndrome)

Genes and proteins (4): ATP7A, ATP7B, SLC11A2, SLC31A1

Metabolites: Cu²⁺ (CHEBI:29036), Cu⁺ (CHEBI:49552)

This is the pathway: Copper metabolism
Organism: Gallus gallus. WikiPathways WP5189.
This pathway was inferred from Homo sapiens pathway WP5189.gpml (WP5189_r140420) with a 100.0% conversion rate.
Classified as: Wilson disease; X-linked distal spinal muscular atrophy 3; MEDNIK syndrome; occipital horn syndrome; enterocyte; hepatocyte; copper homeostasis pathway; Menkes disease

This pathway shows copper metabolism and translocation for two cell types (enterocytes and hepatocytes), as well as associated disorders for transportation of copper to vesicles.
Copper is an essential trace element required for the functioning of metalloenzymes. Copper is ingested through diet, absorbed by enterocytes in the intestinal walls, and sent to hepatocytes via the hepatic portal system. 

This pathway model was constructed using chapter 39 of the book "Physician's Guide to the Diagnosis, Treatment, and Follow-Up of Inherited Metabolic Diseases (first edition)" by Blau (ISBN 3642403360)

Diagram labels: Bile; vesicle; Enterocyte; Hepatocyte; Blood
Notes on components:
- SLC11A2: SLC11A2 is the gene for DMT1 used in copper uptake
- Reductase: The reductase used for copper reduction prior to entering the cell via CTR1 channels for mammals are unknown (5). Two possible RHEA IDs: 22149 and 18702
- SLC31A1: obtained from SLC31A1
Literature for components:
- Reductase: PMID 35090891
References:
- Bertini I et al. (2008) Menkes disease. Cell Mol Life Sci. PMID 17989919
- Członkowska A et al. (2018) Wilson disease. Nat Rev Dis Primers. PMID 30190489
- Yasmeen S et al. (2014) Occipital horn syndrome and classical Menkes Syndrome caused by deep intronic mutations, leading to the activation of ATP7A pseudo-exon. Eur J Hum Genet. PMID 24002164
- Martinelli D et al. (2013) MEDNIK syndrome: a novel defect of copper metabolism treatable by zinc acetate therapy. Brain. PMID 23423674
- Kar S et al. (2022) Copper(II) import and reduction are dependent on His-Met clusters in the extracellular amino terminus of human copper transporter-1. J Biol Chem. PMID 35090891